Organism: Galdieria sulphuraria
Source: MapMan bin assignment (Mercator4 X4, Ensembl Plants 39)

GPN1/QQT2 factor (1):
- Gasu_60420 (nucleotide binding protein)

MapMan bin: RNA biosynthesis > DNA-dependent RNA polymerase (Pol) complexes > nuclear import and assembly regulation
Identifier: 15.1.7
Parent bin: RNA biosynthesis > DNA-dependent RNA polymerase (Pol) complexes
Child terms with annotated genes: RNA biosynthesis > DNA-dependent RNA polymerase (Pol) complexes > nuclear import and assembly regulation > GPN1/QQT2 nuclear import factor (1)
